Organism: Sphingosinithalassobacter tenebrarum zrk23, genome GCF_011057975.1 (Alphaproteobacteria); 11 of 16 orthologous groups of one pathway present.

- GltA, Citrate synthase (COG0372; EC 2.3.3.16): G5C33_RS12075 (WP_165327442.1, 427 aa)
  oxaloacetate + acetyl-CoA + H2O = citrate + CoA + H(+)
- AcnA, Aconitase A (COG1048; EC 4.2.1.3): G5C33_RS05505 (WP_165326299.1, 891 aa)
  citrate = D-threo-isocitrate
- Icd, Isocitrate dehydrogenase (COG0538; EC 1.1.1.42): G5C33_RS09810 (WP_165327044.1, 408 aa)
  D-threo-isocitrate + NADP(+) = 2-oxoglutarate + CO2 + NADPH
- LeuB, Isocitrate dehydrogenase (COG0473; EC 1.1.1.42): G5C33_RS02495 (WP_165325766.1, 359 aa), G5C33_RS04380 (WP_165326096.1, 349 aa)
  D-threo-isocitrate + NADP(+) = 2-oxoglutarate + CO2 + NADPH
- SucA, 2-oxoglutarate dehydrogenase complex, dehydrogenase (E1) component (COG0567; EC 1.2.4.2): G5C33_RS18005 (WP_206518727.1, 977 aa)
  N(6)-[(R)-lipoyl]-L-lysyl-[protein] + 2-oxoglutarate + H(+) = N(6)-[(R)-S(8)-succinyldihydrolipoyl]-L-lysyl-[protein] + CO2
- SucD, Succinyl-CoA synthetase, alpha subunit (COG0074; EC 6.2.1.5): G5C33_RS18010 (WP_165328412.1, 294 aa)
  succinate + ATP + CoA = succinyl-CoA + ADP + phosphate
- SucC, Succinyl-CoA synthetase, beta subunit (COG0045; EC 6.2.1.5): G5C33_RS00950 (WP_165325497.1, 399 aa)
  succinate + ATP + CoA = succinyl-CoA + ADP + phosphate
- SdhA, Succinate dehydrogenase, flavoprotein subunit (COG1053; EC 1.3.5.1): G5C33_RS02990 (WP_165325857.1, 482 aa), G5C33_RS13795 (WP_165327753.1, 551 aa), G5C33_RS14005 (WP_165327793.1, 575 aa), G5C33_RS14190 (WP_165327826.1, 557 aa), G5C33_RS18050 (WP_165328419.1, 600 aa)
  a quinone + succinate = fumarate + a quinol
- SdhB/FrdB, Succinate dehydrogenase, Fe-S protein subunit (COG0479; EC 1.3.5.1): G5C33_RS18040 (WP_165328418.1, 259 aa)
  a quinone + succinate = fumarate + a quinol
- FumC, Fumarase hydratase, class II (COG0114; EC 4.2.1.2): G5C33_RS16140 (WP_165328077.1, 462 aa)
  (S)-malate = fumarate + H2O
- Mdh, Malate dehydrogenase (COG0039; EC 1.1.1.37): G5C33_RS18020 (WP_165328414.1, 320 aa)
  (S)-malate + NAD(+) = oxaloacetate + NADH + H(+)
Not found in this genome: AcnB (COG1049), IcdM (COG2838), TtdA (COG1951), FumA (COG1838), AllD (COG2055)

Pathway or system: TCA cycle.
